Tetrahydrobiopterin metabolism in Bacillus cereus Rock1 3
Subsystem of AGORA2 Bacillus cereus Rock1 3, a genome-scale metabolic model of Bacillus cereus Rock1 3, version 2.01. It holds 5 reactions and 8 genes.

- GTP + H2O → 7,8-dihydroneopterin 3-triphosphate(4-) + Formate + H+ in the cytosol. GTP Cyclohydrolase I (EC 3.5.4.16), encoded by 526981.3.1720_1.peg.
- 7,8-dihydroneopterin 3-triphosphate(4-) → 6-pyruvoyl-5,6,7,8-tetrahydropterin + triphosphate(5-) in the cytosol. 6-Pyruvoyltetrahydropterin Synthase (EC 4.2.3.12), encoded by queD [WP_000368413.1].
- 4a-hydroxytetrahydrobiopterin → 6,7-dihydrobiopterin + H2O in the cytosol. Tetrahydrobiopterin-4A-Carbinolamine Dehydratase, encoded by I0K03_RS21280 [WP_000979552.1] or BCERE0017_RS20600.
- 6,7-dihydrobiopterin + H+ + NADH → NAD+ + 5,6,7,8-tetrahydrobiopterin in the cytosol. 6, 7-Dihydropteridine Reductase (EC 1.5.1.34), encoded by BCERE0017_RS15450 or WP_000549368.1 or BCERE0017_RS14325 or WP_002093365.1.
- 6,7-dihydrobiopterin + H+ + NADPH → NADP+ + 5,6,7,8-tetrahydrobiopterin in the cytosol. NADPH:6, 7-Dihydropteridine Oxidoreductase Ec:1.5.1.34, encoded by BCERE0017_RS15450 or WP_002093365.1 or WP_000549368.1 or BCERE0017_RS14325.